Phospholipid biosynthesis in Sulfuriferula AH1

Genome GCF_002162035.1 (Betaproteobacteria); 7 of 8 orthologous groups present.

- PlsC, 1-acyl-sn-glycerol-3-phosphate acyltransferase (COG0204; EC 2.3.1.51): CAP31_RS01440 (WP_087445908.1, 278 aa), CAP31_RS04740 (WP_255377129.1, 194 aa), CAP31_RS10175 (WP_223247428.1, 711 aa), CAP31_RS12305 (WP_087447802.1, 243 aa), CAP31_RS12715 (WP_087447877.1, 942 aa)
- CdsA, CDP-diglyceride synthetase (COG0575; EC 2.7.7.41): CAP31_RS04580 (WP_087446459.1, 270 aa)
- Cls, Phosphatidylserine/phosphatidylglycerophosphate/cardiolipin synthase (COG1502; EC 2.7.8.8): CAP31_RS04550 (WP_087446453.1, 386 aa), CAP31_RS06040 (WP_087446710.1, 461 aa), CAP31_RS12895 (WP_087447907.1, 183 aa)
- Psd, Phosphatidylserine decarboxylase (COG0688; EC 4.1.1.65): CAP31_RS09960 (WP_087447394.1, 279 aa)
- PgsA, Phosphatidylglycerophosphate synthase (COG0558; EC 2.7.8.5): CAP31_RS00845 (WP_223247313.1, 184 aa), CAP31_RS02715 (WP_087446129.1, 189 aa)
- PgpA, Phosphatidylglycerophosphatase A (COG1267; EC 3.1.3.27): CAP31_RS04190 (WP_087446391.1, 162 aa)
- PgpB, Membrane-associated phospholipid phosphatase (COG0671; EC 3.1.3.27): CAP31_RS01160 (WP_087445857.1, 175 aa)
Not found in this genome: PlsB (COG2937)
